Organism: Fusarium euwallaceae. Proteins placed by automatic annotation (unreviewed entries).

Member: trimethyllysine dioxygenase (EC 1.14.11.8). Genes: BHE90_005519 (A0A430LW95)
  N(6),N(6),N(6)-trimethyl-L-lysine + 2-oxoglutarate + O2 = (3S)-3-hydroxy-N(6),N(6),N(6)-trimethyl-L-lysine + succinate + CO2 [RHEA:14181]

Pathway: carnitine biosynthesis (amine and polyamine biosynthesis) in Fusarium euwallaceae.
